Pathway: Fructose and mannose metabolism - Fervidibacillus halotolerans
KEGG pathway fhl00051
Organism: Fervidibacillus halotolerans (Prokaryotes > Bacteria > Bacilli > Fervidibacillus)
Derived from the reference map by orthology, which does not show that the pathway is active here.
Only part of this genome's gene assignments is listed here.
Class: Metabolism > Carbohydrate metabolism

## Reactions
- D-Fructose 6-phosphate <=> D-Mannose 6-phosphate. D-Mannose 6-phosphate <=> D-Fructose 6-phosphate (R00772, EC 5.3.1.8). Catalysed by mannose-6-phosphate isomerase: manA (OE105_13525).
- D-Fructose 6-phosphate => D-Fructose 1,6-bisphosphate. ATP + D-Fructose 6-phosphate <=> ADP + D-Fructose 1,6-bisphosphate (R00756, EC 2.7.1.11). Catalysed by 6-phosphofructokinase 1: pfkA (OE105_08525).
- D-Fructose 1,6-bisphosphate => D-Fructose 6-phosphate. D-Fructose 1,6-bisphosphate + H2O <=> D-Fructose 6-phosphate + Orthophosphate (R00762, EC 3.1.3.11). Catalysed by fructose-1,6-bisphosphatase II: glpX (OE105_11565).
- D-Fructose 1,6-bisphosphate <=> D-Glyceraldehyde 3-phosphate. D-Fructose 1,6-bisphosphate <=> Glycerone phosphate + D-Glyceraldehyde 3-phosphate (R01068, EC 4.1.2.13). Catalysed by fructose-bisphosphate aldolase, class II: OE105_11580.
- D-Glyceraldehyde 3-phosphate <=> Glycerone phosphate (R01015, EC 5.3.1.1). Catalysed by triosephosphate isomerase (TIM): tpiA (OE105_10155).
- D-Fructose 1-phosphate <=> Glycerone phosphate + D-Glyceraldehyde (R02568, EC 4.1.2.13). Catalysed by fructose-bisphosphate aldolase, class II: OE105_11580.
- D-Fructose 1-phosphate => D-Fructose 1,6-bisphosphate. ATP + D-Fructose 1-phosphate <=> ADP + D-Fructose 1,6-bisphosphate (R13203, EC 2.7.1.56). Catalysed by 1-phosphofructokinase: pfkB (OE105_10310).
- L-Fuculose 1-phosphate => (S)-Lactaldehyde + Glycerone phosphate. L-Fuculose 1-phosphate <=> Glycerone phosphate + (S)-Lactaldehyde (R02262, EC 4.1.2.17). Catalysed by L-fuculose-phosphate aldolase: OE105_00675.
- D-Allose 6-phosphate <=> D-Allulose 6-phosphate (R09030, EC 5.3.1.6). Catalysed by ribose 5-phosphate isomerase B: rpiB (OE105_11510).
